Organism: Brassica rapa
Source: PlantRegMap
Method: promoter motif matches that lie in conserved elements or pass the FunTFBS conservation filter

Targets with a functional binding site (FunTFBS) (66):
LOC103828582, LOC103828594, LOC103830707, LOC103831124, LOC103831978, LOC103831979, LOC103832022, LOC103832077, LOC103834869, LOC103835592, LOC103835908, LOC103836133, LOC103838894, LOC103839015, LOC103841890, LOC103842797, LOC103846737, LOC103847172, LOC103847173, LOC103848156, LOC103848163, LOC103850117, LOC103850232, LOC103850367, LOC103850578,
LOC103850874, LOC103852425, LOC103852618, LOC103854484, LOC103854963, LOC103855071, LOC103855100, LOC103855233, LOC103855410, LOC103855807, LOC103856401, LOC103856942, LOC103857636, LOC103857810, LOC103858039, LOC103858550, LOC103858941, LOC103859424, LOC103859703, LOC103861896, LOC103862783, LOC103863287, LOC103863419, LOC103863421, LOC103863432,
LOC103863782, LOC103865519, LOC103865684, LOC103866034, LOC103866914, LOC103867021, LOC103867051, LOC103867339, LOC103867933, LOC103869281, LOC103869425, LOC103870724, LOC103871351, LOC103872710, LOC103874522, TRNAV-AAC

Targets with a motif in a conserved element (522):
LOC103249170 LOC103827630 LOC103827642 LOC103827664 LOC103827691 LOC103828025 LOC103828073 LOC103828206 LOC103828421 LOC103828682 LOC103828797 LOC103828821 LOC103829124 LOC103829233 LOC103829321 LOC103829387 LOC103829396 LOC103829409 LOC103829423 LOC103829454 LOC103829480 LOC103829593 LOC103829705 LOC103829709 LOC103829733
LOC103829997 LOC103830122 LOC103830206 LOC103830224 LOC103830247 LOC103830338 LOC103830360 LOC103830657 LOC103830660 LOC103830875 LOC103830990 LOC103831029 LOC103831241 LOC103831242 LOC103831243 LOC103831244 LOC103831294 LOC103831311 LOC103831605 LOC103831627 LOC103831682 LOC103831683 LOC103831799 LOC103831900 LOC103831902
LOC103831967 LOC103832015 LOC103832016 LOC103832131 LOC103832166 LOC103832270 LOC103832367 LOC103832483 LOC103832503 LOC103832506 LOC103832546 LOC103832579 LOC103832639 LOC103832680 LOC103832805 LOC103833013 LOC103833019 LOC103833079 LOC103833351 LOC103833397 LOC103833437 LOC103833637 LOC103833763 LOC103834171 LOC103834188
LOC103834410 LOC103834423 LOC103834773 LOC103834894 LOC103834958 LOC103834960 LOC103835029 LOC103835043 LOC103835069 LOC103835152 LOC103835470 LOC103835587 LOC103835729 LOC103835872 LOC103836043 LOC103836177 LOC103836348 LOC103836387 LOC103836570 LOC103836633 LOC103836694 LOC103836769 LOC103836837 LOC103836872 LOC103836976
LOC103837002 LOC103837081 LOC103837083 LOC103837213 LOC103837273 LOC103837276 LOC103837455 LOC103837499 LOC103837555 LOC103837634 LOC103837686 LOC103837733 LOC103837752 LOC103837835 LOC103837899 LOC103837910 LOC103837994 LOC103838060 LOC103838211 LOC103838366 LOC103838382 LOC103838443 LOC103838467 LOC103838839 LOC103838937
LOC103839004 LOC103839071 LOC103839192 LOC103839284 LOC103839306 LOC103839325 LOC103839445 LOC103839543 LOC103839568 LOC103839781 LOC103839903 LOC103840210 LOC103840310 LOC103840367 LOC103840487 LOC103840650 LOC103841060 LOC103841065 LOC103841066 LOC103841232 LOC103841392 LOC103841436 LOC103841570 LOC103841794 LOC103841828
LOC103841869 LOC103842067 LOC103842068 LOC103842082 LOC103842120 LOC103842380 LOC103842453 LOC103842537 LOC103842541 LOC103842651 LOC103842657 LOC103842946 LOC103842961 LOC103843036 LOC103843107 LOC103843151 LOC103843168 LOC103843355 LOC103843385 LOC103843394 LOC103843439 LOC103843464 LOC103843480 LOC103843499 LOC103843566
LOC103843710 LOC103843723 LOC103843744 LOC103843866 LOC103843975 LOC103843985 LOC103844199 LOC103844223 LOC103844228 LOC103844293 LOC103844371 LOC103844512 LOC103844535 LOC103844785 LOC103845293 LOC103845367 LOC103845402 LOC103845694 LOC103845716 LOC103845745 LOC103846037 LOC103846070 LOC103846359 LOC103846400 LOC103846403
LOC103846425 LOC103846458 LOC103846460 LOC103846479 LOC103846498 LOC103846501 LOC103846721 LOC103846849 LOC103846871 LOC103846874 LOC103846891 LOC103846892 LOC103846900 LOC103846943 LOC103847100 LOC103847129 LOC103847336 LOC103847438 LOC103847462 LOC103847464 LOC103847470 LOC103847691 LOC103847720 LOC103848060 LOC103848172
LOC103848481 LOC103848630 LOC103848747 LOC103848751 LOC103848924 LOC103848961 LOC103849034 LOC103849138 LOC103849681 LOC103849727 LOC103849860 LOC103850005 LOC103850006 LOC103850030 LOC103850112 LOC103850229 LOC103850273 LOC103850602 LOC103850771 LOC103850776 LOC103850898 LOC103851016 LOC103851065 LOC103851069 LOC103851139
LOC103851188 LOC103851189 LOC103851715 LOC103851718 LOC103851840 LOC103851896 LOC103851944 LOC103852012 LOC103852116 LOC103852293 LOC103852368 LOC103852369 LOC103852398 LOC103852519 LOC103852528 LOC103852570 LOC103852580 LOC103852672 LOC103852995 LOC103853169 LOC103853778 LOC103854067 LOC103854130 LOC103854202 LOC103854220
LOC103854397 LOC103854539 LOC103854754 LOC103855169 LOC103855253 LOC103855431 LOC103855455 LOC103855458 LOC103855477 LOC103855586 LOC103855594 LOC103855619 LOC103855622 LOC103855759 LOC103855884 LOC103855888 LOC103855889 LOC103855917 LOC103856078 LOC103856079 LOC103856089 LOC103856091 LOC103856123 LOC103856168 LOC103856349
LOC103856384 LOC103856399 LOC103856744 LOC103856961 LOC103857350 LOC103857362 LOC103857363 LOC103857741 LOC103857877 LOC103858020 LOC103858021 LOC103858055 LOC103858372 LOC103858395 LOC103858396 LOC103858473 LOC103858533 LOC103858581 LOC103858621 LOC103858684 LOC103859080 LOC103859099 LOC103859118 LOC103859125 LOC103859175
LOC103859190 LOC103859286 LOC103859415 LOC103859453 LOC103859454 LOC103859542 LOC103859581 LOC103859586 LOC103859846 LOC103859874 LOC103859880 LOC103859901 LOC103860159 LOC103860307 LOC103860402 LOC103860465 LOC103860680 LOC103860682 LOC103860968 LOC103861077 LOC103861135 LOC103861224 LOC103861359 LOC103861516 LOC103861541
LOC103861552 LOC103861554 LOC103861573 LOC103861574 LOC103861663 LOC103861808 LOC103861819 LOC103861968 LOC103862278 LOC103862341 LOC103862350 LOC103862463 LOC103862490 LOC103862778 LOC103862815 LOC103862902 LOC103863023 LOC103863183 LOC103863414 LOC103863415 LOC103863416 LOC103863418 LOC103863505 LOC103863515 LOC103863645
LOC103863708 LOC103863746 LOC103863779 LOC103863895 LOC103863897 LOC103864160 LOC103864185 LOC103864248 LOC103864267 LOC103864291 LOC103864292 LOC103864328 LOC103864380 LOC103864471 LOC103864919 LOC103865096 LOC103865264 LOC103865319 LOC103865336 LOC103865340 LOC103865477 LOC103865553 LOC103865628 LOC103865632 LOC103865709
LOC103865740 LOC103865780 LOC103865805 LOC103865869 LOC103865904 LOC103866048 LOC103866230 LOC103866231 LOC103866271 LOC103866366 LOC103866380 LOC103866409 LOC103866411 LOC103866451 LOC103866544 LOC103866679 LOC103866758 LOC103866844 LOC103867016 LOC103867434 LOC103867571 LOC103867637 LOC103867981 LOC103868066 LOC103868074
LOC103868099 LOC103868522 LOC103868681 LOC103868693 LOC103868720 LOC103868913 LOC103869135 LOC103869167 LOC103869216 LOC103869342 LOC103869382 LOC103869441 LOC103869497 LOC103869677 LOC103869720 LOC103869727 LOC103869826 LOC103869852 LOC103869862 LOC103870010 LOC103870088 LOC103870300 LOC103870321 LOC103870329 LOC103870466
LOC103870475 LOC103870525 LOC103870528 LOC103870531 LOC103870838 LOC103870845 LOC103870891 LOC103870907 LOC103870932 LOC103871224 LOC103871228 LOC103871475 LOC103871506 LOC103871584 LOC103871694 LOC103871832 LOC103871871 LOC103871895 LOC103871896 LOC103871946 LOC103871950 LOC103872077 LOC103872090 LOC103872122 LOC103872153
LOC103872167 LOC103872252 LOC103872324 LOC103872410 LOC103872587 LOC103872633 LOC103872681 LOC103872718 LOC103872735 LOC103872809 LOC103873076 LOC103873122 LOC103873125 LOC103873423 LOC103873542 LOC103873738 LOC103873762 LOC103873775 LOC103873844 LOC103873905 LOC103873977 LOC103874050 LOC103874121 LOC103874200 LOC103874275
LOC103874297 LOC103874363 LOC103874364 LOC103874406 LOC103874475 LOC103874526 LOC103874685 LOC103874686 LOC103874687 LOC103874727 LOC103874760 LOC103874777 LOC103874797 LOC103874798 LOC103874994 LOC103875074 LOC103875098 LOC103875274 TRNAK-UUU TRNAS-UGA TRNAT-CGU TRNAY-GUA

Regulon: LOC103841766 targets
Product: transcription factor PIF5
